One subsystem of EMBL GEMs Weissella minor DSM 20014, a genome-scale metabolic model of Weissella minor DSM 20014: 9 reactions and 6 genes.
The model file names no subsystems; reactions are grouped by the subsystem or pathway that their identifiers have in BiGG, VMH, KEGG or MetaCyc, so a group may be only a fragment of its pathway.

1. Tetrahydrodipicolinate acetyltransferase, EC 2.3.1.-, 2.3.1.89
   Acetyl-CoA + H2O + 2,3,4,5-Tetrahydrodipicolinate -> CoA + N Acetyl L 2 amino 6 oxopimelate  (cytosol)
   Genes: WP_057787732.1

2. Acetyl L L diaminopimelate aminotransferase
   L-Glutamate + N Acetyl L 2 amino 6 oxopimelate -> 2-Oxoglutarate + N6 Acetyl LL 2 6 diaminopimelate  (cytosol)
   Genes: WP_057788041.1

3. N6 acetyl LL 2 6 diaminoheptanedioate amidohydrolase
   H2O + N6 Acetyl LL 2 6 diaminopimelate <-> LL-2,6-Diaminoheptanedioate + Acetate  (cytosol)
   Genes: WP_057787734.1

4. 5 deoxyribos 5 ylhomocysteinase, EC 4.4.1.21
   H2O + S-Ribosyl-L-homocysteine -> L-Homocysteine + D-Ribose  (cytosol)

5. Tryptophanase  L cysteine, EC 4.4.1.1, 4.4.1.28, 4.4.1.8
   L-Cysteine + H2O -> H+ + Hydrogen sulfide + Ammonium + Pyruvate  (cytosol)
   Genes: WP_057786836.1

6. L methionine R oxide reductase  trdrd
   Reduced thioredoxin + L methionine R oxide -> H2O + L-Methionine + Oxidized thioredoxin  (cytosol)
   Genes: WP_057787175.1

7. L methionine R oxide  H2O2
   Hydrogen peroxide + L-Methionine -> H2O + L methionine R oxide  (cytosol)
   Genes: WP_057787175.1

8. L methionine S oxide reductase  H2O2
   Hydrogen peroxide + L-Methionine -> H2O + L Methionine S oxide  (cytosol)
   Genes: WP_057788136.1

9. L methionine S oxide reductase  trdrd, EC 1.8.4.13, 1.8.4.14
   Reduced thioredoxin + L Methionine S oxide -> H2O + L-Methionine + Oxidized thioredoxin  (cytosol)
   Genes: WP_057788136.1

Subsystem: Amino acids and related molecules